MapMan bin: Cell wall organisation
Species: Triticum dicoccoides
Database: MapMan bin assignment (PLAZA 5.0)
Identifier: 21
Child terms with annotated genes: Cell wall organisation > cellulose (88); Cell wall organisation > Casparian strip formation (9); Cell wall organisation > hemicellulose (285); Cell wall organisation > pectin (209); Cell wall organisation > cell wall proteins (175); Cell wall organisation > cell wall hydroxycinnamic acids (4); Cell wall organisation > lignin (91); Cell wall organisation > callose (32); Cell wall organisation > sporopollenin (27); Cell wall organisation > cutin and suberin (116)

Cell wall organisation > cellulose (88):
- TRIDC1AG053070
- LOC119296271 (endoglucanase 9-like)
- TRIDC1AG013920
- LOC119314721 (probable cellulose synthase A catalytic subunit 1 [UDP-forming])
- TRIDC3BG048730
- TRIDC6AG022210
- TRIDC2AG012180
- TRIDC2AG062180
- LOC119357270 (uncharacterized LOC119357270)
- TRIDC7AG016410
- LOC119363037 (COBRA-like protein 1)
- TRIDC6BG057980
- TRIDC3AG058330
- TRIDC1AG022730
- TRIDC1AG036790
- TRIDC1AG000040
- LOC119318453 (COBRA-like protein 3)
- TRIDC1AG007190
- LOC119291454 (endoglucanase 15-like)
- LOC119328372 (probable cellulose synthase A catalytic subunit 1 [UDP-forming])
- TRIDC4BG015190
- LOC119353861 (COBRA-like protein 6)
- LOC119311852 (COBRA-like protein 3)
- TRIDC1BG066070
- LOC119285457 (COBRA-like protein 7)
- TRIDC6BG066060
- TRIDC1BG060680
- LOC119301686 (cellulose synthase A catalytic subunit 9 [UDP-forming]-like)
- LOC119292707 (COBRA-like protein 7)
- LOC119303164 (COBRA-like protein 3)
- LOC119309634 (cellulose synthase A catalytic subunit 9 [UDP-forming])
- TRIDC3AG019220
- TRIDC2BG058850
- LOC119366565 (uncharacterized LOC119366565)
- TRIDC7BG016340
- TRIDC7AG045310
- LOC119363038 (COBRA-like protein 6)
- TRIDC4BG010310
- TRIDC2BG085020
- LOC119327566 (uncharacterized membrane protein At1g16860-like)
- TRIDC4AG034680
- TRIDC7BG005570
- TRIDC5BG077230
- LOC119295333 (endoglucanase 15-like)
- LOC119364768 (endoglucanase 12)
- LOC119312380 (probable cellulose synthase A catalytic subunit 2 [UDP-forming])
- TRIDC3BG065340
- LOC119323313 (probable cellulose synthase A catalytic subunit 1 [UDP-forming])
- TRIDC6AG022220
- LOC119357089 (endoglucanase 13-like)
- TRIDC7AG025790
- LOC119362375 (probable cellulose synthase A catalytic subunit 8 [UDP-forming])
- LOC119301084 (kinesin-like protein KIN-4A)
- TRIDC4AG053100
- TRIDC3AG021270
- TRIDC6BG004440
- LOC119295161 (COBRA-like protein 2)
- LOC119317602 (protein KINESIN LIGHT CHAIN-RELATED 2-like)
- LOC119307886 (COBRA-like protein 5)
- LOC119367219 (COBRA-like protein 7)
- LOC119286744 (endoglucanase 10)
- TRIDC6BG027870
- TRIDC3BG007350
- LOC119326144 (protein KINESIN LIGHT CHAIN-RELATED 2-like)
- LOC119358912 (COBRA-like protein 7)
- TRIDC7BG037250
- LOC119300432 (COBRA-like protein 5)
- TRIDC2AG051070
- TRIDC2AG055990
- LOC119285581 (endoglucanase 9-like)
- LOC119303699 (probable cellulose synthase A catalytic subunit 2 [UDP-forming])
- LOC119320812 (cellulose synthase A catalytic subunit 7 [UDP-forming]-like)
- LOC119286599 (COBRA-like protein 2)
- TRIDC3AG042730
- LOC119319380 (protein KINESIN LIGHT CHAIN-RELATED 1-like)
- TRIDC6AG044880
- TRIDC3BG025520
- LOC119302092 (chitinase-like protein 1)
- TRIDC1BG041780
- LOC119308608 (kinesin-like protein KIN-4A)
- TRIDC1BG000370
- LOC119314973 (endoglucanase 11-like)
- TRIDC2BG046660
- LOC119341535 (uncharacterized membrane protein At1g16860-like)
- LOC119353859 (COBRA-like protein 1)
- TRIDC7BG013060
- LOC119330270 (protein CELLULOSE SYNTHASE INTERACTIVE 1-like)
- TRIDC7AG032140

Cell wall organisation > Casparian strip formation (9):
- LOC119333559 (casparian strip membrane protein 2-like)
- CASP5 (casparian strip membrane protein 2)
- LOC119301376 (transcription factor MYB36-like)
- LOC119340731 (casparian strip membrane protein 2-like)
- TRIDC2BG058020
- TRIDC6BG060560
- TRIDC2AG055250
- LOC119307218 (transcription factor MYB36-like)
- TRIDC6AG051970

Cell wall organisation > hemicellulose (285):
LOC119266356, LOC119266568, LOC119268832, LOC119268869, LOC119269113, LOC119269115, LOC119269470, LOC119269777, LOC119269967, LOC119270180, LOC119272701, LOC119274239, LOC119274270, LOC119274439, LOC119276219, LOC119276359, LOC119276466, LOC119276785, LOC119276825, LOC119277672, LOC119277780, LOC119277980, LOC119278246, LOC119280359, LOC119284816,
LOC119284867, LOC119285373, LOC119285451, LOC119285456, LOC119286567, LOC119288862, LOC119290619, LOC119290720, LOC119291272, LOC119291331, LOC119291557, LOC119291684, LOC119292326, LOC119293626, LOC119293742, LOC119295203, LOC119296339, LOC119296364, LOC119296369, LOC119298186, LOC119299602, LOC119300143, LOC119300222, LOC119300995, LOC119301792,
LOC119302132, LOC119302289, LOC119302413, LOC119303782, LOC119306455, LOC119306495, LOC119307465, LOC119308512, LOC119309940, LOC119311115, LOC119311210, LOC119314230, LOC119315028, LOC119315420, LOC119316511, LOC119316804, LOC119316877, LOC119317907, LOC119317977, LOC119317979, LOC119320864, LOC119321653, LOC119321779, LOC119322543, LOC119323105,
LOC119323687, LOC119327438, LOC119328816, LOC119328914, LOC119329681, LOC119330161, LOC119330336, LOC119330445, LOC119330483, LOC119330564, LOC119331719, LOC119331965, LOC119332135, LOC119332702, LOC119333654, LOC119336022, LOC119337521, LOC119338113, LOC119340047, LOC119340349, LOC119340998, LOC119343468, LOC119344960, LOC119348970, LOC119349180,
LOC119349501, LOC119349720, LOC119353110, LOC119353414, LOC119354201, LOC119354203, LOC119354204, LOC119355021, LOC119356014, LOC119356828, LOC119358865, LOC119362188, LOC119362559, LOC119362561, LOC119362881, LOC119363366, LOC119363368, LOC119364147, LOC119364285, LOC119364291, LOC119364907, LOC119365144, LOC119365821, LOC119366061, LOC119366191,
LOC119367163, LOC119368009, LOC119369010, TRIDC1AG008690, TRIDC1AG016480, TRIDC1AG038420, TRIDC1AG049520, TRIDC1AG051900, TRIDC1AG061160, TRIDC1BG011540, TRIDC1BG016800, TRIDC1BG018420, TRIDC1BG022050, TRIDC1BG039300, TRIDC1BG056230, TRIDC1BG070090, TRIDC1BG070760, TRIDC2AG004290, TRIDC2AG009580, TRIDC2AG015090, TRIDC2AG017400, TRIDC2AG024600, TRIDC2AG027540, TRIDC2AG027560, TRIDC2AG053830,
TRIDC2AG057680, TRIDC2AG068020, TRIDC2AG074300, TRIDC2AG080370, TRIDC2AG081390, TRIDC2AG082320, TRIDC2BG004890, TRIDC2BG011730, TRIDC2BG028400, TRIDC2BG031610, TRIDC2BG031630, TRIDC2BG031650, TRIDC2BG060500, TRIDC2BG072670, TRIDC3AG001290, TRIDC3AG001420, TRIDC3AG003380, TRIDC3AG004150, TRIDC3AG004170, TRIDC3AG004710, TRIDC3AG036050, TRIDC3AG053390, TRIDC3AG062260, TRIDC3AG069060, TRIDC3AG070830,
TRIDC3BG000180, TRIDC3BG002660, TRIDC3BG003850, TRIDC3BG005720, TRIDC3BG006130, TRIDC3BG006150, TRIDC3BG006890, TRIDC3BG021550, TRIDC3BG050650, TRIDC3BG050660, TRIDC3BG056710, TRIDC3BG061950, TRIDC3BG069870, TRIDC3BG069900, TRIDC3BG078410, TRIDC3BG080740, TRIDC4AG015220, TRIDC4AG016660, TRIDC4AG017260, TRIDC4AG044730, TRIDC4AG044960, TRIDC4AG054920, TRIDC4AG055800, TRIDC4AG067500, TRIDC4BG003740,
TRIDC4BG004100, TRIDC4BG032090, TRIDC4BG034180, TRIDC4BG052630, TRIDC4BG056620, TRIDC4BG058900, TRIDC5AG000150, TRIDC5AG022050, TRIDC5AG024510, TRIDC5AG025600, TRIDC5AG031950, TRIDC5AG031970, TRIDC5AG046480, TRIDC5AG058960, TRIDC5AG063350, TRIDC5AG067610, TRIDC5AG072270, TRIDC5AG073980, TRIDC5AG078120, TRIDC5BG000420, TRIDC5BG012050, TRIDC5BG015950, TRIDC5BG022360, TRIDC5BG022520, TRIDC5BG022940,
TRIDC5BG025710, TRIDC5BG026740, TRIDC5BG033580, TRIDC5BG033600, TRIDC5BG045580, TRIDC5BG067880, TRIDC5BG072890, TRIDC5BG075580, TRIDC6AG013700, TRIDC6AG043730, TRIDC6AG048040, TRIDC6AG048090, TRIDC6AG048110, TRIDC6AG049800, TRIDC6AG049810, TRIDC6AG049840, TRIDC6BG010580, TRIDC6BG019250, TRIDC6BG024600, TRIDC6BG038080, TRIDC6BG051340, TRIDC6BG056140, TRIDC6BG056200, TRIDC6BG056260, TRIDC6BG056270,
TRIDC6BG058250, TRIDC6BG058290, TRIDC7AG013380, TRIDC7AG021220, TRIDC7AG021230, TRIDC7AG021260, TRIDC7AG021270, TRIDC7AG021310, TRIDC7AG023520, TRIDC7AG023990, TRIDC7AG025140, TRIDC7AG028500, TRIDC7AG030340, TRIDC7AG044280, TRIDC7AG047510, TRIDC7AG054720, TRIDC7BG001900, TRIDC7BG003690, TRIDC7BG011270, TRIDC7BG011280, TRIDC7BG011290, TRIDC7BG011320, TRIDC7BG011360, TRIDC7BG014510, TRIDC7BG015350,
TRIDC7BG020030, TRIDC7BG040010, TRIDC7BG040100, TRIDC7BG043150, TRIDC7BG047140, TRIDC7BG047460, TRIDC7BG047480, TRIDC7BG054390, TRIDC7BG056170, TRIDC7BG057230

Cell wall organisation > pectin (209):
LOC119268462, LOC119269184, LOC119269248, LOC119270788, LOC119270791, LOC119271598, LOC119273724, LOC119274656, LOC119276150, LOC119276353, LOC119276771, LOC119277244, LOC119279009, LOC119281200, LOC119281342, LOC119281581, LOC119283594, LOC119285153, LOC119285541, LOC119285579, LOC119286024, LOC119286195, LOC119286216, LOC119286684, LOC119287039,
LOC119287066, LOC119287291, LOC119288723, LOC119288786, LOC119288944, LOC119290955, LOC119291516, LOC119293531, LOC119293684, LOC119293760, LOC119295063, LOC119295562, LOC119295591, LOC119295614, LOC119296263, LOC119296275, LOC119297763, LOC119298241, LOC119299010, LOC119299754, LOC119300003, LOC119300914, LOC119300916, LOC119301926, LOC119302595,
LOC119302682, LOC119305285, LOC119306524, LOC119306525, LOC119306639, LOC119306761, LOC119307351, LOC119308293, LOC119308392, LOC119308429, LOC119308434, LOC119311271, LOC119311359, LOC119315747, LOC119317722, LOC119317823, LOC119318187, LOC119318253, LOC119320296, LOC119322594, LOC119323509, LOC119323691, LOC119324766, LOC119325149, LOC119325746,
LOC119326254, LOC119329637, LOC119330465, LOC119330957, LOC119335508, LOC119336609, LOC119337384, LOC119337399, LOC119338321, LOC119340523, LOC119344645, LOC119349151, LOC119349209, LOC119353213, LOC119353673, LOC119355770, LOC119355815, LOC119356214, LOC119358911, LOC119359582, LOC119359699, LOC119362339, LOC119362351, LOC119362450, LOC119364910,
LOC119365169, LOC119366142, LOC119367217, LOC119367416, LOC119367905, LOC119368255, TRIDC1AG002460, TRIDC1AG006150, TRIDC1AG027630, TRIDC1AG036450, TRIDC1AG039420, TRIDC1AG050510, TRIDC1AG052280, TRIDC1AG052790, TRIDC1AG057860, TRIDC1BG004470, TRIDC1BG016840, TRIDC1BG033300, TRIDC1BG041490, TRIDC1BG066660, TRIDC2AG000690, TRIDC2AG001700, TRIDC2AG011420, TRIDC2AG013070, TRIDC2AG022050,
TRIDC2AG025950, TRIDC2AG044620, TRIDC2AG052070, TRIDC2AG057950, TRIDC2AG073170, TRIDC2AG073320, TRIDC2BG001900, TRIDC2BG013900, TRIDC2BG015050, TRIDC2BG026110, TRIDC2BG030440, TRIDC2BG047280, TRIDC2BG055410, TRIDC2BG057300, TRIDC2BG062880, TRIDC2BG064710, TRIDC2BG079560, TRIDC2BG084600, TRIDC3AG007070, TRIDC3AG011440, TRIDC3AG024130, TRIDC3AG031080, TRIDC3AG058170, TRIDC3AG074840, TRIDC3AG075540,
TRIDC3BG015430, TRIDC3BG077280, TRIDC3BG086200, TRIDC3BG086910, TRIDC3BG086920, TRIDC4AG002440, TRIDC4AG003820-39020, TRIDC4AG003820-97023, TRIDC4AG007160, TRIDC4AG018290, TRIDC4AG027790, TRIDC4AG039440, TRIDC4AG039490, TRIDC4AG058820, TRIDC4AG066290, TRIDC4BG004490, TRIDC4BG004900, TRIDC4BG015370, TRIDC4BG022780, TRIDC4BG034570, TRIDC4BG043870, TRIDC4BG049160, TRIDC5AG005630, TRIDC5AG022680, TRIDC5AG023450,
TRIDC5AG034900, TRIDC5AG064660, TRIDC5AG065920, TRIDC5AG069230, TRIDC5AG069240, TRIDC5BG006120, TRIDC5BG036680, TRIDC5BG041620, TRIDC5BG069530, TRIDC5BG070770, TRIDC5BG074680, TRIDC6AG001520, TRIDC6AG017720, TRIDC6AG026820, TRIDC6AG026940, TRIDC6AG037660, TRIDC6AG042510, TRIDC6AG051650, TRIDC6BG023510, TRIDC6BG040800, TRIDC6BG049660, TRIDC6BG051620, TRIDC7AG004000, TRIDC7AG009750, TRIDC7AG009970,
TRIDC7AG016800, TRIDC7AG019310, TRIDC7AG044920, TRIDC7AG050800, TRIDC7AG054860, TRIDC7BG006180, TRIDC7BG036340, TRIDC7BG042670, TRIDC7BG047610

Cell wall organisation > cell wall proteins (175):
TRIDC6BG046950, TRIDC2AG048590, TRIDC4BG047180, TRIDC5AG042190, TRIDC3AG003570, TRIDC2BG051050, LOC119284756, TRIDC3BG027330, TRIDC3AG022750, TRIDC1AG058370, LOC119367933, LOC119310790, TRIDC3BG004820, TRIDC6BG044670, LOC119351847, LOC119281593, TRIDC2AG038580, LOC119330610, TRIDC2BG024340, TRIDC5BG046060, LOC119362072, LOC119272154, LOC119339802, LOC119357849, LOC119294002,
TRIDC4AG017920, TRIDC1BG048280, TRIDC1AG009160, TRIDC2BG041870, TRIDC1AG059940, TRIDC5AG071030, LOC119298968, LOC119288593, TRIDC4BG033870, LOC119354026, TRIDC4AG069120, LOC119322034, TRIDC7AG002000, LOC119289431, TRIDC5AG068680, LOC119295951, TRIDC5AG062440, LOC119268301, LOC119355606, LOC119312926, LOC119303641, TRIDC4AG050770, TRIDC4BG046960, TRIDC3BG027300, LOC119356013,
LOC119287014, TRIDC6AG046340, TRIDC1AG030720, TRIDC1AG019600, TRIDC5BG029010, TRIDC4BG048650, TRIDC3BG040920, TRIDC4AG056370, TRIDC1BG005260, LOC119288586, LOC119365143, TRIDC4BG054860, TRIDC5BG074080, TRIDC2BG059790, LOC119302008, LOC119269360, TRIDC4BG046970, TRIDC3BG062460, LOC119303996, TRIDC3BG058340, LOC119367780, TRIDC3BG004830, LOC119366451, TRIDC5AG064890, LOC119268632,
LOC119306377, TRIDC2AG048600, TRIDC5AG063620, TRIDC1AG042530, TRIDC7BG023500, LOC119331187, LOC119365295, TRIDC3AG022690, TRIDC6AG028410, TRIDC5BG069820, TRIDC6BG054010, TRIDC7AG069530, TRIDC5AG062450, TRIDC3AG051630, LOC119337356, TRIDC3BG054870, LOC119336832, LOC119306463, TRIDC5BG080070, TRIDC7BG050410, LOC119284640, LOC119288585, TRIDC6AG036360, TRIDC7AG039340, LOC119276199,
TRIDC5BG078620, TRIDC7BG031470, LOC119285954, TRIDC3BG052240, TRIDC3AG003580, TRIDC2BG063880, TRIDC4AG049350, LOC119275032, TRIDC5AG027590, TRIDC5BG066770, TRIDC4BG046950, LOC119293884, LOC119304270, LOC119339696, TRIDC5AG062410, LOC119367706, LOC119291411, LOC119291448, TRIDC7BG034410, TRIDC5AG064790, TRIDC5AG062390, LOC119363163, TRIDC6BG043230, LOC119281163, TRIDC1AG030240,
LOC119328727, LOC119288587, TRIDC7BG047990, LOC119353010, LOC119354521, LOC119306396, TRIDC5AG062710, TRIDC5BG066860, TRIDC5AG039420, TRIDC6AG040060, LOC119363800, TRIDC4BG047170, LOC119303049, TRIDC4BG043010, TRIDC1BG067270, LOC119334423, TRIDC3AG046110, LOC119364771, LOC119332547, TRIDC5BG065780, LOC119294702, TRIDC1AG006480, LOC119284486, TRIDC5AG062380, TRIDC3AG012590,
LOC119312320, TRIDC5AG069910, TRIDC7AG044400, LOC119291835, LOC119281595, TRIDC3BG019250, LOC119307282, TRIDC5BG041850, TRIDC5BG066730, LOC119305823, LOC119359434, LOC119320281, TRIDC5AG061710, TRIDC5AG064930, LOC119317719, LOC119275846, LOC119308428, TRIDC1AG001340, LOC119293816, LOC119341298, TRIDC2AG020420, TRIDC3AG014630, TRIDC4AG004760, LOC119270998, TRIDC1BG008280

Cell wall organisation > cell wall hydroxycinnamic acids (4):
- LOC119330361 (aldehyde dehydrogenase family 2 member C4-like)
- TRIDC1BG052300
- LOC119278050 (aldehyde dehydrogenase family 2 member C4-like)
- LOC119270022 (aldehyde dehydrogenase family 2 member C4-like)

Cell wall organisation > lignin (91):
- LOC119326265 (cinnamoyl-CoA reductase 1-like)
- LOC119308628 (cinnamoyl-CoA reductase 2-like)
- TRIDC4AG006640
- TRIDC5BG042690
- LOC119337762 (tricin synthase 2-like)
- LOC119270800 (tricetin 3',4',5'-O-trimethyltransferase-like)
- TRIDC1AG011360
- LOC119364799 (hydroxycinnamoyltransferase 1-like)
- LOC119316108 (cytochrome P450 84A1-like)
- TRIDC2BG077060
- TRIDC5AG078370
- LOC119355878 (probable inactive beta-glucosidase 14)
- TRIDC2BG004690
- TRIDC7AG052130
- LOC119301706 (cinnamoyl-CoA reductase 1-like)
- LOC119274849 (cytochrome P450 84A1-like)
- LOC119297005 (cinnamoyl-CoA reductase 1-like)
- LOC119282832 (hydroxycinnamoyltransferase 1-like)
- TRIDC6BG026300
- TRIDC3BG058450
- LOC119335539 (membrane steroid-binding protein 1-like)
- LOC119359747 (cytochrome P450 84A1-like)
- LOC119357443 (beta-glucosidase 16-like)
- TRIDC7BG021530
- LOC119322159 (cinnamoyl-CoA reductase 1-like)
- TRIDC1AG042450
- TRIDC7AG018280
- LOC119285269 (laccase-10-like)
- TRIDC5BG056990
- TRIDC7AG030690
- LOC119277305 (cytochrome P450 98A1-like)
- TRIDC3AG047770
- LOC119365019 (beta-glucosidase 16-like)
- LOC119323777 (acyl transferase 4-like)
- TRIDC1BG052260
- LOC119276576 (acyl transferase 5-like)
- LOC119269554 (laccase-4-like)
- LOC119284878 (cytochrome P450 98A1-like)
- TRIDC3AG037690
- TRIDC6BG040580
- LOC119285548 (membrane steroid-binding protein 1-like)
- LOC119347339 (laccase-12-like)
- TRIDC2AG071210
- LOC119274587 (cytochrome P450 84A1-like)
- LOC119279020 (tricetin 3',4',5'-O-trimethyltransferase)
- TRIDC1BG031940
- TRIDC6BG062030
- LOC119334278 (tricin synthase 1-like)
- LOC119324413 (flavone O-methyltransferase 1-like)
- LOC119336376 (flavone O-methyltransferase 1)
- TRIDC2BG074900
- LOC119355877 (beta-glucosidase 16-like)
- TRIDC1BG048120
- TRIDC1AG026430
- TRIDC4BG044520
- LOC119290835 (laccase-10-like)
- TRIDC6BG043270
- LOC119334749 (flavone O-methyltransferase 1-like)
- LOC119317085 (hydroxycinnamoyltransferase 2)
- LOC119277568 (laccase-12-like)
- LOC119269556 (laccase-12-like)
- LOC119305230 (cinnamoyl-CoA reductase 1-like)
- TRIDC3BG028710
- LOC119319175 (flavone O-methyltransferase 1-like)
- TRIDC6BG066300
- LOC119355875 (beta-glucosidase 16-like)
- LOC119309679 (cinnamoyl-CoA reductase 1-like)
- TRIDC3AG051950
- TRIDC5AG040320
- LOC119336769 (cytochrome P450 84A1-like)
- LOC119322839 (probable cinnamyl alcohol dehydrogenase)
- LOC119367632 (laccase-4-like)
- TRIDC1BG000740
- TRIDC4AG028720
- LOC119316552 (probable cinnamyl alcohol dehydrogenase)
- TRIDC7BG014450
- TRIDC7AG030700
- LOC119355619 (hydroxycinnamoyltransferase 1)
- TRIDC7AG014910
- TRIDC2BG058180
- TRIDC1AG042230
- LOC119270888 (membrane steroid-binding protein 1-like)
- TRIDC1AG027170
- TRIDC6AG036370
- TRIDC4BG021760
- LOC119290670 (membrane steroid-binding protein 2-like)
- LOC119356682 (cytochrome P450 84A1-like)
- LOC119301104 (cinnamoyl-CoA reductase 2-like)
- TRIDC5AG052830
- TRIDC6AG053300
- LOC119298044 (cinnamoyl-CoA reductase 1-like)

Cell wall organisation > callose (32):
LOC119268618 LOC119269027 LOC119276511 LOC119277019 LOC119284966 LOC119291166 LOC119308544 LOC119318733 LOC119332338 LOC119336021 TRIDC2AG023810 TRIDC2AG069630 TRIDC2AG078520 TRIDC2BG029320 TRIDC2BG033800 TRIDC2BG075200 TRIDC2BG086580 TRIDC2BG086650 TRIDC3AG028340 TRIDC3AG029640 TRIDC3BG033850 TRIDC3BG033950 TRIDC4AG067790 TRIDC4BG054100 TRIDC4BG058920
TRIDC5AG025880 TRIDC5AG074020 TRIDC6AG021630 TRIDC6BG027320 TRIDC7AG002840 TRIDC7AG017810 TRIDC7BG007190

Cell wall organisation > sporopollenin (27):
- LOC119359452 (4-coumarate--CoA ligase-like 9)
- LOC119271055 (tetraketide alpha-pyrone reductase 2-like)
- LOC119284634 (fatty acyl-CoA reductase 2, chloroplastic-like)
- TRIDC4BG048970
- LOC119296758 (type III polyketide synthase B)
- LOC119304973 (type III polyketide synthase B-like)
- LOC119280575 (tetraketide alpha-pyrone reductase 2-like)
- TRIDC4BG048800
- TRIDC7AG032110
- LOC119298878 (uncharacterized LOC119298878)
- LOC119297415 (PHD finger protein PERSISTENT TAPETAL CELL 1-like)
- TRIDC2BG050920
- TRIDC5AG041070
- LOC119307164 (uncharacterized LOC119307164)
- LOC119284622 (cytochrome P450 704B1-like)
- TRIDC1AG014510
- LOC119367787 (4-coumarate--CoA ligase-like 9)
- LOC119269627 (type III polyketide synthase A-like)
- LOC119331158 (ABC transporter G family member 26-like)
- LOC119333605 (type III polyketide synthase A-like)
- TRIDC1AG001520
- DRL1 (dihydroflavonol 4-reductase-like1)
- LOC119312587 (protein DEFECTIVE IN EXINE FORMATION 1-like)
- TRIDC7BG045390
- LOC119327928 (uncharacterized LOC119327928)
- LOC119310885 (tetraketide alpha-pyrone reductase 1-like)
- LOC119303892 (protein DEFECTIVE IN EXINE FORMATION 1-like)

Cell wall organisation > cutin and suberin (116):
LOC119311851 LOC119277369 TRIDC1BG027780 LOC119270148 LOC119316290 TRIDC2BG056850 LOC119316032 TRIDC5AG047640 LOC119355692 LOC119302918 LOC119287399 TRIDC5AG037660 LOC119318504 TRIDC6BG032370 LOC119294516 LOC119331085 LOC119304471 TRIDC2BG028530 LOC119325442 TRIDC6AG057150 TRIDC3BG059500 LOC119321025 LOC119323054 TRIDC1AG056550 LOC119341477
LOC119280458 LOC119317127 LOC119271817 TRIDC2BG090660 TRIDC1BG000690 TRIDC2BG005340 TRIDC7BG053860 TRIDC6AG026220 LOC119354014 TRIDC3AG052930 TRIDC7AG060840 TRIDC1AG027590 LOC119270724 TRIDC2AG006410 TRIDC6BG041620 TRIDC1BG030270 LOC119280702 TRIDC3BG085270 LOC119355886 LOC119269719 LOC119309590 LOC119303166 LOC119269368 TRIDC4AG058480 LOC119325550
TRIDC2BG082890 LOC119266607 LOC119317146 TRIDC2AG011760 LOC119267337 TRIDC1AG045470 LOC119362350 LOC119349043 LOC119294509 TRIDC1AG022900 LOC119305666 LOC119297874 LOC119267898 LOC119364188 LOC119330051 LOC119330436 TRIDC7AG070190 LOC119330135 LOC119301400 TRIDC7AG010200 LOC119274301 TRIDC4BG060630 TRIDC6BG041300 TRIDC5BG074180 TRIDC1AG028150
TRIDC3AG039700 LOC119334594 LOC119280537 TRIDC5BG055640 LOC119333690 LOC119280459 TRIDC3AG001530 TRIDC6BG044740 TRIDC7AG036650 TRIDC1AG018320 LOC119275207 LOC119338154 LOC119364850 LOC119310082 LOC119277640 LOC119355060 LOC119287951 LOC119269624 LOC119309077 LOC119301660 LOC119266637 LOC119348738 TRIDC6AG037820 LOC119308388 TRIDC1BG065080
TRIDC6BG043940 LOC119268239 TRIDC2AG054180 TRIDC2BG061820 LOC119268601 TRIDC7BG027870 LOC119300871 TRIDC1AG042180 TRIDC5AG047630 TRIDC2AG058810 LOC119324367 LOC119275743 TRIDC7BG064660 TRIDC1BG032490 LOC119329920 TRIDC5BG051490
